# Redox homeostasis > thiol-based redox regulation > peroxiredoxin activities > 1-Cys peroxiredoxin (1-CysPrx)

Organism: Cucumis sativus
Source: MapMan bin assignment (MapMan store resource 536)

Genes assigned to this bin (1):
- csav3_3g015450

Identifier: 10.4.2.3
Parent bin: Redox homeostasis > thiol-based redox regulation > peroxiredoxin activities
